NAD biosynthesis in Thiospirochaeta perfilievii P

Genome GCF_008329945.1 (Spirochaetota); 7 of 9 orthologous groups present.

- NadB, Aspartate oxidase (COG0029; EC 1.4.3.16): EW093_RS08195 (WP_187759886.1, 519 aa)
  L-aspartate + O2 = iminosuccinate + H2O2
- NadA, Quinolinate synthase (COG0379; EC 2.5.1.72): EW093_RS08200 (WP_149567931.1, 333 aa)
  iminosuccinate + dihydroxyacetone phosphate = quinolinate + phosphate + 2 H2O + H(+)
- NadC, Nicotinate-nucleotide pyrophosphorylase (COG0157; EC 2.4.2.19): EW093_RS08190 (WP_149567929.1, 279 aa)
  nicotinate beta-D-ribonucleotide + CO2 + diphosphate = quinolinate + 5-phospho-alpha-D-ribose 1-diphosphate + 2 H(+)
- NadD, Nicotinate mononucleotide adenylyltransferase (COG1057; EC 2.7.7.18): EW093_RS16440 (WP_149569440.1, 193 aa)
  nicotinate beta-D-ribonucleotide + ATP + H(+) = deamido-NAD(+) + diphosphate
- NadE, NAD+ synthase (COG0171; EC 6.3.1.5): EW093_RS09095 (WP_149568093.1, 546 aa)
  deamido-NAD(+) + NH4(+) + ATP = AMP + diphosphate + NAD(+) + H(+)
- NadR, Nicotinamide mononucleotide adenylyltransferase (COG1056; EC 2.7.7.1): EW093_RS10585 (WP_149568380.1, 147 aa)
  beta-nicotinamide D-ribonucleotide + ATP + H(+) = diphosphate + NAD(+)
- PncC, Nicotinamide mononucleotide deamidase (COG1546; EC 3.5.1.42): EW093_RS11780 (WP_149568600.1, 158 aa)
  beta-nicotinamide D-ribonucleotide + H2O = nicotinate beta-D-ribonucleotide + NH4(+)
Not found in this genome: PncB (COG1488), NadR3 (COG3172)
